EMBL GEMs Thioflexothrix psekupsii D3: Glutamate metabolism
Organism: Thioflexothrix psekupsii D3
5 reactions and 7 genes.
The model file names no subsystems; reactions are grouped by the subsystem or pathway that their identifiers have in BiGG, VMH, KEGG or MetaCyc, so a group may be only a fragment of its pathway.

- ATP + L-Glutamate + Ammonium -> ADP + L-Glutamine + H+ + Phosphate in the cytosol. Glutamine synthetase (EC 6.3.1.2), encoded by WP_086487748.1 or WP_086488835.1.
- L-Glutamine + H2O -> L-Glutamate + Ammonium in the cytosol. Glutaminase (EC 6.3.5.5), encoded by WP_086487849.1.
- L-Glutamate + H+ -> 4-Aminobutanoate + CO2 in the cytosol. Glutamate Decarboxylase (EC 4.1.1.15), encoded by WP_086486945.1.
- L-Glutamate + H2O + NAD+ -> 2-Oxoglutarate + H+ + NADH + Ammonium in the cytosol. Glutamate dehydrogenase  NAD (EC 1.4.1.4), encoded by WP_086487713.1.
- 2-Oxoglutarate + L-Glutamine + H+ + NADPH -> 2 L-Glutamate + NADP+ in the cytosol. Glutamate synthase (NADPH) (EC 1.4.1.13), encoded by WP_086487553.1 and WP_086487554.1.

Genes: WP_086487748.1, WP_086488835.1, WP_086486945.1, WP_086487713.1, WP_086487849.1, WP_086487553.1, WP_086487554.1